Organism: Brachypodium distachyon
Source: MapMan bin assignment (PLAZA 5.0)

Genes assigned to this bin (10):
Bradi3g51696, LOC100826387, LOC100828242, LOC100829025, LOC100829739, LOC100835326, LOC100835450, LOC100839935, LOC100842082, LOC100842108

MapMan bin: Multi-process regulation > Rop-GTPase regulatory system > ROP-activating protein (RopGAP)
Identifier: 27.4.2
Parent bin: Multi-process regulation > Rop-GTPase regulatory system
